Proline degradation in Candidatus Nitronauta litoralis

Genome GCA_015698285.1 (Other_Bacteria); 2 of 2 orthologous groups present.

- AdhE, Succinate-semialdehyde dehydrogenase (COG1012; EC 1.2.1.16): G3M70_09390 (QPJ62071.1, 494 aa), G3M70_10760 (QPJ62323.1, 464 aa), G3M70_12400 (QPJ62630.1, 503 aa), G3M70_13090 (QPJ62759.1, 479 aa)
- PutA, Proline dehydrogenase (COG0506; EC 1.5.5.2): G3M70_17510 (QPJ63576.1, 292 aa)
